# Ascorbate and aldarate metabolism - Pseudoalteromonas agarivorans
KEGG pathway paga00053
Organism: Pseudoalteromonas agarivorans (Prokaryotes > Bacteria > other Gammaproteobacteria > Pseudoalteromonas)
Genes are placed on KEGG's reference pathway by orthology. The organism may not use every step.
Class: Metabolism > Carbohydrate metabolism

## Reactions
* UDP-glucose => UDP-glucuronate. UDP-glucose + H2O + 2 NAD+ <=> UDP-glucuronate + 2 NADH + 2 H+ (R00286, EC 1.1.1.22). Catalysed by UDPglucose 6-dehydrogenase: ugd (PAGA_a0529).
* L-Gulonate <=> L-Gulono-1,4-lactone. L-Gulono-1,4-lactone + H2O <=> L-Gulonate (R02933, EC 3.1.1.17). Catalysed by gluconolactonase: gnl (PAGA_a1701).

## Compounds on the reference map, across all species
Pyruvate; 2-Oxoglutarate; UDP-glucose; Ascorbate; GDP-mannose; myo-Inositol; UDP-glucuronate; D-Glucuronate; D-Arabinose; D-Xylulose 5-phosphate; L-Arabinose; D-Galacturonate; 2,5-Dioxopentanoate; L-Arabinonate; D-Tagaturonate; UDP-D-galacturonate; 3-Dehydro-L-gulonate; D-Arabinono-1,4-lactone; 5-Dehydro-4-deoxy-D-glucarate; 2-Dehydro-3-deoxy-L-arabinonate; L-Gulonate; D-Glucarate; D-Arabinonate; D-Galactarate; L-Gulono-1,4-lactone; Monodehydroascorbate; L-Ribulose 5-phosphate; L-Arabinono-1,4-lactone; L-Galactono-1,4-lactone; 2-Hydroxy-3-oxopropanoate; Threonate; L-Galactose; GDP-L-galactose; D-Glucuronolactone; beta-D-Glucuronoside; 3-Dehydro-L-threonate; L-xylo-Hexulonolactone; L-Xylulose 5-phosphate; 2-Dehydro-3-deoxy-D-xylonate; 2-Dehydro-3-deoxy-D-glucarate; 1-Phospho-alpha-D-galacturonate; (4R,5S)-4,5,6-Trihydroxy-2,3-dioxohexanoate; D-Glucuronate 1-phosphate; L-Xylonate; L-Lyxonate; Dehydroascorbate; Dehydro-D-arabinono-1,4-lactone; 3-Dehydro-L-gulonate 6-phosphate; L-Gulose; L-Gulose 1-phosphate; GDP-L-gulose; beta-L-Galactose 1-phosphate; L-Galactonate; L-Ascorbate 6-phosphate; D-Galactaro-1,5-lactone; D-Galactaro-1,4-lactone; L-Galactono-1,5-lactone

## Related pathways
* Citrate cycle (TCA cycle); Pentose and glucuronate interconversions; Fructose and mannose metabolism; Amino sugar and nucleotide sugar metabolism; Glyoxylate and dicarboxylate metabolism
